# Terpenoid backbone biosynthesis - Caldilinea aerophila
KEGG pathway cap00900
Organism: Caldilinea aerophila (Prokaryotes > Bacteria > Chloroflexota > Caldilinea)
Genes are placed on KEGG's reference pathway by orthology. The organism may not use every step.
Class: Metabolism > Metabolism of terpenoids and polyketides

Terpenoids, also known as isoprenoids, are a large class of natural products consisting of isoprene (C5) units. There are two biosynthetic pathways, the mevalonate pathway and the non-mevalonate pathway or the MEP/DOXP pathway, for the terpenoid building blocks: isopentenyl diphosphate (IPP) and dimethylallyl diphosphate (DMAPP). The action of prenyltransferases then generates higher-order building blocks: geranyl diphosphate (GPP), farsenyl diphosphate (FPP), and geranylgeranyl diphosphate (GGPP), which are the precursors of monoterpenoids (C10), sesquiterpenoids (C15), and diterpenoids (C20), respectively. Condensation of these building blocks gives rise to the precursors of sterols (C30) and carotenoids (C40). The MEP/DOXP pathway is absent in higher animals and fungi, but in green plants the MEP/DOXP and mevalonate pathways co-exist in separate cellular compartments. The MEP/DOXP pathway, operating in the plastids, is responsible for the formation of essential oil monoterpenes and linalyl acetate, some sesquiterpenes, diterpenes, and carotenoids and phytol. The mevalonate pathway, operating in the cytosol, gives rise to triterpenes, sterols, and most sesquiterpenes.

C10-C20 isoprenoid biosynthesis, bacteria (module M00364, complete in this genome):
1. Dimethylallyl diphosphate + Isopentenyl diphosphate => Geranyl diphosphate. Dimethylallyl diphosphate + Isopentenyl diphosphate <=> Diphosphate + Geranyl diphosphate (R01658, EC 2.5.1.1). Catalysed by geranylgeranyl diphosphate synthase, type I: CLDAP_15940.
2. Geranyl diphosphate + Isopentenyl diphosphate => trans,trans-Farnesyl diphosphate. Geranyl diphosphate + Isopentenyl diphosphate <=> Diphosphate + trans,trans-Farnesyl diphosphate (R02003, EC 2.5.1.10). Catalysed by geranylgeranyl diphosphate synthase, type I: CLDAP_15940.
3. trans,trans-Farnesyl diphosphate + Isopentenyl diphosphate => Geranylgeranyl diphosphate. trans,trans-Farnesyl diphosphate + Isopentenyl diphosphate <=> Diphosphate + Geranylgeranyl diphosphate (R02061, EC 2.5.1.29). Catalysed by geranylgeranyl diphosphate synthase, type I: CLDAP_15940.

C5 isoprenoid biosynthesis, mevalonate pathway, archaea (module M00849, partly present):
1. Acetyl-CoA <=> Acetoacetyl-CoA. 2 Acetyl-CoA <=> CoA + Acetoacetyl-CoA (R00238, EC 2.3.1.9). Catalysed by acetyl-CoA C-acetyltransferase: CLDAP_24690, CLDAP_39530, CLDAP_27990.
2. Acetoacetyl-CoA + Acetyl-CoA => (S)-3-Hydroxy-3-methylglutaryl-CoA. (S)-3-Hydroxy-3-methylglutaryl-CoA + CoA <=> Acetyl-CoA + H2O + Acetoacetyl-CoA (R01978, EC 2.3.3.10). Catalysed by hydroxymethylglutaryl-CoA synthase: CLDAP_37790.
3. (S)-3-Hydroxy-3-methylglutaryl-CoA => (R)-Mevalonate. (R)-Mevalonate + CoA + 2 NADP+ <=> (S)-3-Hydroxy-3-methylglutaryl-CoA + 2 NADPH + 2 H+ (R02082, EC 1.1.1.34). Catalysed by hydroxymethylglutaryl-CoA reductase (NADPH): CLDAP_00280. Alternatively: (R)-Mevalonate + CoA + 2 NAD+ <=> (S)-3-Hydroxy-3-methylglutaryl-CoA + 2 NADH + 2 H+ (R02081, EC 1.1.1.88). Catalysed by hydroxymethylglutaryl-CoA reductase: mvaA (CLDAP_37800).
4. (R)-Mevalonate => (R)-5-Phosphomevalonate. ATP + (R)-Mevalonate <=> ADP + (R)-5-Phosphomevalonate (R02245, EC 2.7.1.36). Catalysed by mevalonate kinase: mvk (CLDAP_02720).
5. (R)-5-Phosphomevalonate => trans-Anhydromevalonate 5-phosphate. Reaction R12894. No gene is listed for this step.
6. trans-Anhydromevalonate 5-phosphate => Isopentenyl phosphate. Reaction R12895. No gene is listed for this step.
7. From the product of step 3: (R)-Mevalonate => (R)-Mevalonate 3-phosphate. Reaction R10779. No gene is listed for this step.
8. (R)-Mevalonate 3-phosphate => (R)-Mevalonate 3,5-bisphosphate. Reaction R10780. No gene is listed for this step.
9. (R)-Mevalonate 3,5-bisphosphate => Isopentenyl phosphate. Reaction R10781. No gene is listed for this step.
10. Isopentenyl phosphate => Isopentenyl diphosphate. ATP + Isopentenyl phosphate <=> ADP + Isopentenyl diphosphate (R10093, EC 2.7.4.26). Catalysed by isopentenyl phosphate kinase: CLDAP_05580.
11. Isopentenyl diphosphate <=> Dimethylallyl diphosphate (R01123, EC 5.3.3.2). Catalysed by isopentenyl-diphosphate Delta-isomerase: fni (CLDAP_15930).

Further reactions:
* (R)-5-Diphosphomevalonate => Isopentenyl diphosphate. ATP + (R)-5-Diphosphomevalonate <=> ADP + Orthophosphate + Isopentenyl diphosphate + CO2 (R01121, EC 4.1.1.33). Catalysed by diphosphomevalonate decarboxylase: mvaD (CLDAP_25600).
* trans,trans-Farnesyl diphosphate => di-trans,poly-cis-Undecaprenyl diphosphate. trans,trans-Farnesyl diphosphate + 8 Isopentenyl diphosphate <=> di-trans,poly-cis-Undecaprenyl diphosphate + 8 Diphosphate (R06447, EC 2.5.1.31). Catalysed by undecaprenyl diphosphate synthase: uppS (CLDAP_41140).

Modules complete in this genome:
* C10-C20 isoprenoid biosynthesis, bacteria (M00364)
* C10-C20 isoprenoid biosynthesis, archaea (M00365)
